Pathway: Nicotinate and nicotinamide metabolism - Chlamydia trachomatis A2497
KEGG pathway cty00760
Organism: Chlamydia trachomatis A2497 (Prokaryotes > Bacteria > Chlamydiota > Chlamydia)
Projected from a reference pathway through KEGG orthologs, so not all of it need apply to this organism.
Class: Metabolism > Metabolism of cofactors and vitamins

Reactions
Nicotinate D-ribonucleotide => Nicotinate D-ribonucleoside. Nicotinate D-ribonucleotide + H2O <=> Nicotinate D-ribonucleoside + Orthophosphate (R03346, EC 3.1.3.5). Catalysed by 5'/3'-nucleotidase: surE (CTR_2121).
Nicotinamide D-ribonucleotide => Nicotinamide-beta-riboside. Nicotinamide D-ribonucleotide + H2O <=> Nicotinamide-beta-riboside + Orthophosphate (R02323, EC 3.1.3.5). Catalysed by 5'/3'-nucleotidase: surE.

Compounds on the reference map, across all species
NAD+; NADP+; Pyruvate; Succinate; L-Aspartate; Glycerone phosphate; Fumarate; Nicotinamide; Propanoate; Succinate semialdehyde; Nicotinate; 4-Aminobutanoate; Nicotinamide D-ribonucleotide; Nicotine; Deamino-NAD+; 2,3-Dimethylmaleate; 6-Hydroxynicotinate; (S)-6-Hydroxynicotine; 2,5-Dihydroxypyridine; Nicotinate D-ribonucleotide; 6-Hydroxypseudooxynicotine; Maleic acid; Maleamate; Methylitaconate; 1-Methylnicotinamide; 2-Methyleneglutarate; (R)-6-Hydroxynicotine; 2,6-Dihydroxypyridine; Nicotinamide-beta-riboside; 2,3,6-Trihydroxypyridine; (2R,3S)-2,3-Dimethylmalate; Quinolinate; 6-Oxo-1,4,5,6-tetrahydronicotinate; Nicotinurate; Iminoaspartate; Nicotinate D-ribonucleoside; N1-Methyl-2-pyridone-5-carboxamide; N1-Methyl-4-pyridone-5-carboxamide; 1-Methylpyrrolinium; 2,6-Dihydroxynicotinate; 2,6-Dihydroxypseudooxynicotine; 4-Methylaminobutyrate; 2,6-Dihydroxy-N-methylmyosmine; Blue pigment; 2-Formylglutarate; (R)-Nicotine; (S)-2-(Hydroxymethyl)glutarate; N-Formylmaleamic acid; 4-Oxo-1-(3-pyridyl)-1-butanone; 3-Succinoylpyridine; 6-Hydroxy-3-succinoylpyridine; Pseudooxynicotine; 3,3'-Bipyridine-2,2',5,5',6,6'-hexol; 5-(N-Methyl-4,5-dihydro-1H-pyrrol-2-yl)pyridin-2-ol; N-Methylmyosmine

Related pathways
Citrate cycle (TCA cycle); Alanine, aspartate and glutamate metabolism; Pyruvate metabolism
